Organism: Mus musculus (translated from human by orthology)

Regulation collected from pathway and interaction resources:
Esr1 (Estrogen receptor) induces transcription of [this gene product] [HTRI, HTRIdb, DoRothEA confidence D; PMID 20034404]
Binding partners, no direction known: Bricd5 [HINT, HuRI; PMID 33961781]; Sgcd [HPRD, MPPI; PMID 9864373]; Sgcz [HINT, HPRD; PMID 33961781, 12189167]

Target: Sgcb
Identifier: P82349
Protein name: Beta-sarcoglycan